Chorismate biosynthesis in Prosthecochloris aestuarii DSM 271

Class: Metabolic intermediate biosynthesis. Proteins placed by automatic annotation (unreviewed entries).

Sub-pathway: chorismate from D-erythrose 4-phosphate and phosphoenolpyruvate
Step 1 of 7: 3-deoxy-7-phosphoheptulonate synthase (EC 2.5.1.54). Genes: Paes_1352 (B4S8I7)
  D-erythrose 4-phosphate + phosphoenolpyruvate + H2O = 7-phospho-2-dehydro-3-deoxy-D-arabino-heptonate + phosphate [RHEA:14717]
Step 2 of 7: 3-dehydroquinate synthase (EC 4.2.3.4). Genes: aroB (Paes_1517, B4S900)
  7-phospho-2-dehydro-3-deoxy-D-arabino-heptonate = 3-dehydroquinate + phosphate [RHEA:21968]
Step 3 of 7: 3-dehydroquinate dehydratase (EC 4.2.1.10). Genes: aroQ (Paes_1172, B4S814)
  3-dehydroquinate = 3-dehydroshikimate + H2O [RHEA:21096]
